A KEGG organism pathway
Organism: Candidatus Formimonas warabiya (Prokaryotes > Bacteria > Clostridia > Formimonas)
Projected from a reference pathway through KEGG orthologs, so not all of it need apply to this organism.

## Reactions
* 2-Oxo-3-hydroxy-4-phosphobutanoate <=> O-Phospho-4-hydroxy-L-threonine. O-Phospho-4-hydroxy-L-threonine + 2-Oxoglutarate <=> 2-Oxo-3-hydroxy-4-phosphobutanoate + L-Glutamate (R05085, EC 2.6.1.52). Catalysed by phosphoserine aminotransferase: DCMF_01075.
* D-Ribose 5-phosphate + D-Glyceraldehyde 3-phosphate + L-Glutamine => Pyridoxal phosphate. D-Ribose 5-phosphate + D-Glyceraldehyde 3-phosphate + L-Glutamine <=> Pyridoxal phosphate + L-Glutamate + 3 H2O + Orthophosphate (R10089, EC 4.3.3.6). Catalysed by pyridoxal 5'-phosphate synthase pdxS subunit: DCMF_18080, DCMF_27655; pyridoxal 5'-phosphate synthase pdxT subunit: DCMF_18085, DCMF_27660.
* O-Phospho-4-hydroxy-L-threonine => 4-Hydroxy-L-threonine. O-Phospho-4-hydroxy-L-threonine + H2O <=> 4-Hydroxy-L-threonine + Orthophosphate (R05086, EC 4.2.3.1). Catalysed by threonine synthase: DCMF_01635, DCMF_08675.
* Pyridoxal => Pyridoxal phosphate. ATP + Pyridoxal <=> ADP + Pyridoxal phosphate (R00174, EC 2.7.1.35). Catalysed by pyridoxine kinase: DCMF_15965.
* Pyridoxine => Pyridoxine phosphate. ATP + Pyridoxine <=> ADP + Pyridoxine phosphate (R01909, EC 2.7.1.35). Catalysed by pyridoxine kinase: DCMF_15965.
* Pyridoxamine => Pyridoxamine phosphate. ATP + Pyridoxamine <=> ADP + Pyridoxamine phosphate (R02493, EC 2.7.1.35). Catalysed by pyridoxine kinase: DCMF_15965.

This pathway is Vitamin B6 metabolism - Candidatus Formimonas warabiya.
KEGG pathway fwa00750
Class: Metabolism > Metabolism of cofactors and vitamins

## Modules complete in this genome
* Pyridoxal phosphate biosynthesis, R5P + glyceraldehyde-3P + glutamine => pyridoxal-P (M00916)
